Oxidative phosphorylation in Trichoderma virens Gv29-8

Class: Energy metabolism. Proteins placed by automatic annotation (unreviewed entries).

Other members. Genes: TRIVIDRAFT_140932 (G9MDT7), TRIVIDRAFT_215741 (G9MLI9), TRIVIDRAFT_110576 (G9MQZ6), TRIVIDRAFT_111283 (G9NB88)
